# Sulfur metabolism - Marinomonas pontica
KEGG pathway mpon00920
Organism: Marinomonas pontica (Prokaryotes > Bacteria > other Gammaproteobacteria > Marinomonas)
Derived from the reference map by orthology, which does not show that the pathway is active here.
Only part of this genome's gene assignments is listed here.
Class: Metabolism > Energy metabolism

[Cysteine biosynthesis, serine => cysteine (module M00021, complete in this genome)]
(1) L-Serine => O-Acetyl-L-serine. L-Serine + Acetyl-CoA <=> O-Acetyl-L-serine + CoA (R00586, EC 2.3.1.30). Catalysed by serine O-acetyltransferase: cysE (MACH16_23820).
(2) O-Acetyl-L-serine + Hydrogen sulfide => L-Cysteine. O-Acetyl-L-serine + Hydrogen sulfide <=> L-Cysteine + Acetate (R00897, EC 2.5.1.47). Catalysed by cysteine synthase: cysK (MACH16_17660).

[Assimilatory sulfate reduction, sulfate => H2S (module M00176, partly present)]
(1) Sulfate <=> Adenylyl sulfate. ATP + Sulfate <=> Diphosphate + Adenylyl sulfate (R00529, EC 2.7.7.4). Catalysed by sulfate adenylyltransferase subunit 1: cysNC (MACH16_15430); sulfate adenylyltransferase subunit 2: cysD (MACH16_15420).
(2) Adenylyl sulfate => 3'-Phosphoadenylyl sulfate. Reaction R00509.
(3) 3'-Phosphoadenylyl sulfate => Sulfite. Thioredoxin + 3'-Phosphoadenylyl sulfate <=> Thioredoxin disulfide + Sulfite + Adenosine 3',5'-bisphosphate (R02021, EC 1.8.4.8). Catalysed by phosphoadenosine phosphosulfate reductase: cysH (MACH16_21250).
(4) Sulfite <=> Hydrogen sulfide. Hydrogen sulfide + 3 NADP+ + 3 H2O <=> Sulfite + 3 NADPH + 3 H+ (R00858, EC 1.8.1.2). Catalysed by sulfite reductase (NADPH) flavoprotein alpha-component: MACH16_00790; sulfite reductase (NADPH) hemoprotein beta-component: cysI (MACH16_17120).

[Dimethylsulfoniopropionate (DMSP) degradation, demethylation pathway, DMSP => methanethiol (module M00990, partly present)]
(1) S,S-Dimethyl-beta-propiothetin => 3-(Methylthio)propanoate. Reaction R10333.
(2) 3-(Methylthio)propanoate => 3-(Methylthio)propanoyl-CoA. ATP + 3-(Methylthio)propanoate + CoA <=> AMP + Diphosphate + 3-(Methylthio)propanoyl-CoA (R10820, EC 6.2.1.44). Catalysed by 3-(methylthio)propionyl---CoA ligase: MACH16_22350.
(3) 3-(Methylthio)propanoyl-CoA => 3-(Methylthio)acryloyl-CoA. 3-(Methylthio)propanoyl-CoA + Acceptor <=> 3-(Methylthio)acryloyl-CoA + Reduced acceptor (R11130, EC 1.3.99.41). Catalysed by 3-(methylsulfanyl)propanoyl-CoA dehydrogenase: MACH16_11170, MACH16_16450, MACH16_21710, MACH16_22380.
(4) 3-(Methylthio)acryloyl-CoA => Methanethiol + Acetaldehyde. 3-(Methylthio)acryloyl-CoA + 2 H2O <=> Acetaldehyde + Methanethiol + CoA + CO2 (R10936, EC 4.2.1.155). Catalysed by (methylthio)acryloyl-CoA hydratase: fad (MACH16_21730).

[Further reactions]
3'-Phosphoadenylyl sulfate => Adenylyl sulfate. 3'-Phosphoadenylyl sulfate + H2O <=> Adenylyl sulfate + Orthophosphate (R00508, EC 3.1.3.7). Catalysed by 3'(2'), 5'-bisphosphate nucleotidase: cysQ (MACH16_00530).
O-Succinyl-L-homoserine + Hydrogen sulfide => Succinate + L-Homocysteine. O-Succinyl-L-homoserine + Hydrogen sulfide <=> L-Homocysteine + Succinate (R01288, EC 2.5.1.-). Catalysed by O-succinylhomoserine sulfhydrylase: metZ (MACH16_14150).
Hydrogen sulfide => Polysulfide. n Hydrogen sulfide + n Quinone <=> Polysulfide + n Hydroquinone (R10152, EC 1.8.5.4). Catalysed by sulfide:quinone oxidoreductase: MACH16_06450.
Thiosulfate => Sulfite. Thiosulfate + Cyanide ion <=> Sulfite + Thiocyanate (R01931, EC 2.8.1.1). Catalysed by thiosulfate/3-mercaptopyruvate sulfurtransferase: MACH16_24370; thiosulfate sulfurtransferase: MACH16_25150.
L-Homoserine => O-Succinyl-L-homoserine. Succinyl-CoA + L-Homoserine <=> CoA + O-Succinyl-L-homoserine (R01777, EC 2.3.1.46). Catalysed by homoserine O-acetyltransferase/O-succinyltransferase: metX (MACH16_30840).

[Other genes on the map]
cysA1 (MACH16_03930): sulfate/thiosulfate import ATP-binding protein CysA 1 [K02045; EC 7.3.2.3]
cysT (MACH16_03950): sulfate/thiosulfate transport system permease protein [K02046]
cysP (MACH16_03960): sulfate/thiosulfate transport system substrate-binding protein [K02048]

[Modules complete in this genome]
Cysteine biosynthesis, serine => cysteine (M00021)
